A KEGG organism pathway
Organism: Acetobacter senegalensis (Prokaryotes > Bacteria > Alphaproteobacteria > Acetobacter)
Projected from a reference pathway through KEGG orthologs, so not all of it need apply to this organism.

Reaction sequence 1:
Step 1: Acetyl-CoA + Oxaloacetate <=> Citrate. Citrate + CoA <=> Acetyl-CoA + H2O + Oxaloacetate (R00351, EC 2.3.3.1). Catalysed by citrate synthase: gltA (ASN_3798).
Step 2: Citrate <=> Isocitrate. Citrate <=> cis-Aconitate + H2O (R01325, EC 4.2.1.3). Catalysed by aconitate hydratase: acnA (ASN_1227); aconitate hydratase 2 / 2-methylisocitrate dehydratase: ASN_3258. Then: Isocitrate <=> cis-Aconitate + H2O (R01900, EC 4.2.1.3). Catalysed by aconitate hydratase: acnA; aconitate hydratase 2 / 2-methylisocitrate dehydratase: ASN_3258. Alternatively: Citrate <=> Isocitrate (R01324, EC 4.2.1.3). Catalysed by aconitate hydratase: acnA; aconitate hydratase 2 / 2-methylisocitrate dehydratase: ASN_3258.
Step 3: Isocitrate => 2-Oxoglutarate. Isocitrate + NADP+ <=> Oxalosuccinate + NADPH + H+ (R01899, EC 1.1.1.42). Catalysed by isocitrate dehydrogenase: icd (ASN_2819). Then: Oxalosuccinate <=> 2-Oxoglutarate + CO2 (R00268, EC 1.1.1.42). Catalysed by isocitrate dehydrogenase: icd. Alternatively: Isocitrate + NADP+ <=> 2-Oxoglutarate + CO2 + NADPH + H+ (R00267, EC 1.1.1.42). Catalysed by isocitrate dehydrogenase: icd. Alternatively: Isocitrate + NAD+ <=> 2-Oxoglutarate + CO2 + NADH + H+ (R00709, EC 1.1.1.41). Catalysed by isocitrate dehydrogenase (NAD+): icd1 (ASN_91).
Step 4: 2-Oxoglutarate + Enzyme N6-(lipoyl)lysine => [Dihydrolipoyllysine-residue succinyltransferase] S-succinyldihydrolipoyllysine. 2-Oxoglutarate + Thiamin diphosphate <=> 3-Carboxy-1-hydroxypropyl-ThPP + CO2 (R00621, EC 1.2.4.2). Catalysed by 2-oxoglutarate dehydrogenase E1 component: sucA (ASN_383). Then: 3-Carboxy-1-hydroxypropyl-ThPP + Enzyme N6-(lipoyl)lysine <=> [Dihydrolipoyllysine-residue succinyltransferase] S-succinyldihydrolipoyllysine + Thiamin diphosphate (R03316, EC 1.2.4.2). Catalysed by 2-oxoglutarate dehydrogenase E1 component: sucA. Alternatively: 2-Oxoglutarate + Enzyme N6-(lipoyl)lysine <=> [Dihydrolipoyllysine-residue succinyltransferase] S-succinyldihydrolipoyllysine + CO2 (R01700, EC 1.2.4.2). Catalysed by 2-oxoglutarate dehydrogenase E1 component: sucA.
Step 5: [Dihydrolipoyllysine-residue succinyltransferase] S-succinyldihydrolipoyllysine <=> Succinyl-CoA + Enzyme N6-(dihydrolipoyl)lysine. Succinyl-CoA + Enzyme N6-(dihydrolipoyl)lysine <=> CoA + [Dihydrolipoyllysine-residue succinyltransferase] S-succinyldihydrolipoyllysine (R02570, EC 2.3.1.61). Catalysed by 2-oxoglutarate dehydrogenase E2 component (dihydrolipoamide succinyltransferase): sucB (ASN_382).
Step 6: Enzyme N6-(dihydrolipoyl)lysine <=> Enzyme N6-(lipoyl)lysine. Enzyme N6-(dihydrolipoyl)lysine + NAD+ <=> Enzyme N6-(lipoyl)lysine + NADH + H+ (R07618, EC 1.8.1.4). Catalysed by dihydrolipoyl dehydrogenase: sucC (ASN_381), pdhD (ASN_3634).
Step 7: Succinyl-CoA <=> Succinate. Succinyl-CoA + Acetate <=> Acetyl-CoA + Succinate (R10343, EC 2.8.3.18). Catalysed by succinyl-CoA:acetate CoA-transferase: aarC (ASN_3794).
Step 8: Succinate <=> Fumarate. Quinone + Succinate <=> Hydroquinone + Fumarate (R02164, EC 1.3.5.1). Catalysed by succinate dehydrogenase flavoprotein subunit: sdhA (ASN_1594); succinate dehydrogenase iron-sulfur subunit: sdhB (ASN_1593); succinate dehydrogenase cytochrome b subunit: sdhC (ASN_1596); succinate dehydrogenase membrane anchor subunit: sdhD (ASN_1595).
Step 9: Fumarate <=> (S)-Malate. (S)-Malate <=> Fumarate + H2O (R01082, EC 4.2.1.2). Catalysed by fumarate hydratase, class I: ASN_1209; fumarate hydratase, class II: fumC (ASN_101).
Step 10: (S)-Malate => Oxaloacetate. (S)-Malate + Quinone <=> Oxaloacetate + Hydroquinone (R00361, EC 1.1.5.4). Catalysed by malate dehydrogenase (quinone): mqo (ASN_3703).

Reaction sequence 2:
Step 1: Pyruvate + Thiamin diphosphate => 2-(alpha-Hydroxyethyl)thiamine diphosphate. Pyruvate + Thiamin diphosphate <=> 2-(alpha-Hydroxyethyl)thiamine diphosphate + CO2 (R00014, EC 1.2.4.1). Catalysed by pyruvate dehydrogenase E1 component subunit alpha: pdhA (ASN_3631); pyruvate dehydrogenase E1 component subunit beta: pdhB (ASN_3632).
Step 2: 2-(alpha-Hydroxyethyl)thiamine diphosphate + Enzyme N6-(lipoyl)lysine <=> [Dihydrolipoyllysine-residue acetyltransferase] S-acetyldihydrolipoyllysine + Thiamin diphosphate (R03270, EC 1.2.4.1). Catalysed by pyruvate dehydrogenase E1 component subunit alpha: pdhA; pyruvate dehydrogenase E1 component subunit beta: pdhB.
Step 3: [Dihydrolipoyllysine-residue acetyltransferase] S-acetyldihydrolipoyllysine <=> Acetyl-CoA + Enzyme N6-(dihydrolipoyl)lysine. Acetyl-CoA + Enzyme N6-(dihydrolipoyl)lysine <=> CoA + [Dihydrolipoyllysine-residue acetyltransferase] S-acetyldihydrolipoyllysine (R02569, EC 2.3.1.12). Catalysed by pyruvate dehydrogenase E2 component (dihydrolipoyllysine-residue acetyltransferase): acoC (ASN_2777), pdhC (ASN_3633).
* Alternative to steps 1-3: Pyruvate => Acetyl-CoA. Pyruvate + CoA + NAD+ <=> Acetyl-CoA + CO2 + NADH + H+ (R00209, EC 1.2.1.104). Catalysed by pyruvate dehydrogenase E1 component subunit alpha: pdhA; pyruvate dehydrogenase E1 component subunit beta: pdhB; dihydrolipoyl dehydrogenase: sucC, pdhD; pyruvate dehydrogenase E2 component (dihydrolipoyllysine-residue acetyltransferase): acoC, pdhC. Alternatively: 2 Reduced ferredoxin + Acetyl-CoA + CO2 + 2 H+ <=> 2 Oxidized ferredoxin + Pyruvate + CoA (R01196, EC 1.2.7.1). Catalysed by pyruvate-ferredoxin/flavodoxin oxidoreductase: porA (ASN_2513). Alternatively: Pyruvate + CoA + Oxidized flavodoxin <=> Acetyl-CoA + CO2 + Reduced flavodoxin (R10866, EC 1.2.8.1). Catalysed by pyruvate-ferredoxin/flavodoxin oxidoreductase: porA.
Step 4: Enzyme N6-(dihydrolipoyl)lysine <=> Enzyme N6-(lipoyl)lysine. Reaction R07618 (sucC, pdhD), as in step 6 of reaction sequence 1.

Further reactions:
* Oxaloacetate => Phosphoenolpyruvate. ATP + Oxaloacetate <=> ADP + Phosphoenolpyruvate + CO2 (R00341, EC 4.1.1.49). Catalysed by phosphoenolpyruvate carboxykinase (ATP): pckA (ASN_3401).

This pathway is Citrate cycle (TCA cycle) - Acetobacter senegalensis.
KEGG pathway asz00020
Class: Metabolism > Carbohydrate metabolism

Modules complete in this genome:
* Citrate cycle, first carbon oxidation, oxaloacetate => 2-oxoglutarate (M00010)
* Citrate cycle, second carbon oxidation, 2-oxoglutarate => oxaloacetate (M00011)
* Gluconeogenesis, oxaloacetate => fructose-6P (M00003)
* Citrate cycle (TCA cycle, Krebs cycle) (M00009)
* Pyruvate oxidation, pyruvate => acetyl-CoA (M00307)
* Methylcitrate cycle (M00982)
